Organism: Capsicum annuum
Source: MapMan bin assignment (PLAZA 5.0)

Oxidoreductase (1):
CAN.G890.19

Isomerase (1):
CAN.G311.15

Isomerase (1):
CAN.G1041.19

MapMan bin: Protein modification > cysteine disulfide formation > chloroplast
Identifier: 18.12.2
Parent bin: Protein modification > cysteine disulfide formation
Child terms with annotated genes: Protein modification > cysteine disulfide formation > chloroplast > thiol-disulfide oxidoreductase (LTO1) (1); Protein modification > cysteine disulfide formation > chloroplast > protein disulfide isomerase (LQY1) (1); Protein modification > cysteine disulfide formation > chloroplast > protein disulfide isomerase (SCO2/CYO1) (1)
